A KEGG organism pathway
Organism: Allobaculum sp. Allo2 (Prokaryotes > Bacteria > other Bacillota > Allobaculum)
Genes are placed on KEGG's reference pathway by orthology. The organism may not use every step.
Only part of this genome's gene assignments is listed here.

## Reactions
Propanoyl phosphate <=> Propanoyl-CoA. Propanoyl-CoA + Orthophosphate <=> Propanoyl phosphate + CoA (R00921, EC 2.3.1.8). Catalysed by phosphate acetyltransferase: pta (KWG61_00455).

The pathway described above: Propanoate metabolism - Allobaculum sp. Allo2
KEGG pathway allo00640
Class: Metabolism > Carbohydrate metabolism
